EMBL GEMs Cellulomonas carbonis T26: Membrane Lipid Metabolism
Organism: Cellulomonas carbonis T26
47 reactions and 14 genes.
The model file names no subsystems; reactions are grouped by the subsystem or pathway that their identifiers have in BiGG, VMH, KEGG or MetaCyc, so a group may be only a fragment of its pathway.

1. Acyl-CoA dehydrogenase (butanoyl-CoA), EC 1.3.99.3
   Butanoyl-CoA + FAD ⇌ Crotonoyl-CoA + FADH2  (cytosol)
   Genes: WP_043608383.1

2. 3-hydroxyacyl-CoA dehydratase (3-hydroxybutanoyl-CoA), EC 4.2.1.55
   (S)-3-Hydroxybutanoyl-CoA ⇌ Crotonoyl-CoA + H2O  (cytosol)
   Genes: WP_043602390.1 or WP_043602990.1 or WP_081978489.1

3. Acyl-CoA dehydrogenase (hexanoyl-CoA), EC 1.3.99.3
   FAD + Hexanoyl-CoA (n-C6:0CoA) ⇌ FADH2 + Trans-Hex-2-enoyl-CoA  (cytosol)
   Genes: WP_043608383.1

4. 3-hydroxyacyl-CoA dehydratase (3-hydroxyhexanoyl-CoA), EC 4.2.1.74
   (S)-3-Hydroxyhexanoyl-CoA ⇌ H2O + Trans-Hex-2-enoyl-CoA  (cytosol)
   Genes: WP_043602390.1 or WP_043602990.1

5. Acyl-CoA dehydrogenase (octanoyl-CoA), EC 1.3.99.3
   FAD + Octanoyl-CoA (n-C8:0CoA) ⇌ FADH2 + Trans-Oct-2-enoyl-CoA  (cytosol)

6. 3-hydroxyacyl-CoA dehydratase (3-hydroxyoctanoyl-CoA), EC 4.2.1.74
   (S)-3-Hydroxyoctanoyl-CoA ⇌ H2O + Trans-Oct-2-enoyl-CoA  (cytosol)
   Genes: WP_043602390.1 or WP_043602990.1

7. Acyl-CoA dehydrogenase (dodecanoyl-CoA), EC 1.3.99.3
   Dodecanoyl-CoA (n-C12:0CoA) + FAD → Trans-Dodec-2-enoyl-CoA + FADH2  (cytosol)

8. 3-hydroxyacyl-CoA dehydratase (3-hydroxydodecanoyl-CoA), EC 4.2.1.74
   (S)-3-Hydroxydodecanoyl-CoA ⇌ Trans-Dodec-2-enoyl-CoA + H2O  (cytosol)
   Genes: WP_043602390.1 or WP_043602990.1

9. 3-cis-2-trans-enoyl-CoA isomerase, EC 5.3.3.8
   Tetradecenoyl-CoA (n-C14:1CoA) ⇌ Trans-Tetradec-2-enoyl-CoA  (cytosol)
   Genes: WP_043602390.1 or WP_043602990.1 or WP_052426541.1

10. 3-hydroxyacyl-CoA dehydratase (3-hydroxytetradecanoyl-CoA), EC 4.2.1.74
   (S)-3-Hydroxytetradecanoyl-CoA ⇌ H2O + Trans-Tetradec-2-enoyl-CoA  (cytosol)
   Genes: WP_043602390.1 or WP_043602990.1

11. 3-cis-2-trans-enoyl-CoA isomerase, EC 5.3.3.8
   Hexadecenoyl-CoA (n-C16:1CoA) ⇌ Trans-Hexadec-2-enoyl-CoA  (cytosol)
   Genes: WP_043602390.1 or WP_043602990.1 or WP_052426541.1

12. 3-hydroxyacyl-CoA dehydratase (3-hydroxyhexadecanoyl-CoA), EC 4.2.1.74
   (S)-3-Hydroxyhexadecanoyl-CoA ⇌ H2O + Trans-Hexadec-2-enoyl-CoA  (cytosol)
   Genes: WP_043602390.1 or WP_043602990.1

13. 3-cis-2-trans-enoyl-CoA isomerase, EC 5.3.3.8
   Octadecenoyl-CoA (n-C18:1CoA) ⇌ Trans-Octadec-2-enoyl-CoA  (cytosol)
   Genes: WP_043602390.1 or WP_043602990.1 or WP_052426541.1

14. 3-hydroxyacyl-CoA dehydratase (3-hydroxyoctadecanoyl-CoA), EC 4.2.1.134
   (S)-3-Hydroxyoctadecanoyl-CoA ⇌ H2O + Trans-Octadec-2-enoyl-CoA  (cytosol)
   Genes: WP_043602390.1 or WP_043602990.1

15. Acetyl-CoA C-acetyltransferase, EC 2.3.1.9
   2 Acetyl-CoA ⇌ Acetoacetyl-CoA + CoA  (cytosol)
   Genes: WP_043602387.1 or WP_043602630.1 or WP_043602893.1 or WP_052426554.1

16. 3-hydroxyacyl-CoA dehydrogenase (acetoacetyl-CoA), EC 1.1.1.35
   Acetoacetyl-CoA + H+ + NADH ⇌ (S)-3-Hydroxybutanoyl-CoA + NAD+  (cytosol)
   Genes: WP_043602390.1

17. 3-hydroxyacyl-CoA dehydrogenase (acetoacetyl-CoA), EC 1.1.1.35
   (S)-3-Hydroxybutanoyl-CoA + NAD+ → Acetoacetyl-CoA + H+ + NADH  (cytosol)
   Genes: WP_043602390.1 or WP_052426541.1

18. 3-ketoacyl-CoA thiolase, EC 2.3.1.9
   Acetoacetyl-CoA + CoA → 2 Acetyl-CoA  (cytosol)
   Genes: WP_043602387.1 or WP_043602630.1

19. Acetyl-CoA C-acyltransferase (butanoyl-CoA) (r), EC 2.3.1.9
   Acetyl-CoA + Butanoyl-CoA ⇌ 3-Oxohexanoyl-CoA + CoA  (cytosol)
   Genes: WP_043602387.1 or WP_043602630.1

20. 3-hydroxyacyl-CoA dehydrogenase (3-oxohexanoyl-CoA), EC 1.1.1.35
   3-Oxohexanoyl-CoA + H+ + NADH ⇌ (S)-3-Hydroxyhexanoyl-CoA + NAD+  (cytosol)
   Genes: WP_043602390.1

21. 3-hydroxyacyl-CoA dehydrogenase (3-oxohexanoyl-CoA), EC 1.1.1.35
   (S)-3-Hydroxyhexanoyl-CoA + NAD+ → 3-Oxohexanoyl-CoA + H+ + NADH  (cytosol)
   Genes: WP_043602390.1 or WP_052426541.1

22. Acetyl-CoA C-acyltransferase (hexanoyl-CoA) (r), EC 2.3.1.9
   Acetyl-CoA + Hexanoyl-CoA (n-C6:0CoA) ⇌ 3-Oxooctanoyl-CoA + CoA  (cytosol)
   Genes: WP_043602387.1 or WP_043602630.1

23. 3-hydroxyacyl-CoA dehydrogenase (3-oxooctanoyl-CoA), EC 1.1.1.35
   3-Oxooctanoyl-CoA + H+ + NADH ⇌ (S)-3-Hydroxyoctanoyl-CoA + NAD+  (cytosol)
   Genes: WP_043602390.1

24. 3-hydroxyacyl-CoA dehydrogenase (3-oxooctanoyl-CoA), EC 1.1.1.35
   (S)-3-Hydroxyoctanoyl-CoA + NAD+ → 3-Oxooctanoyl-CoA + H+ + NADH  (cytosol)
   Genes: WP_043602390.1 or WP_052426541.1

25. Acetyl-CoA C-acyltransferase (octanoyl-CoA) (r), EC 2.3.1.9
   Acetyl-CoA + Octanoyl-CoA (n-C8:0CoA) ⇌ 3-Oxodecanoyl-CoA + CoA  (cytosol)
   Genes: WP_043602387.1 or WP_043602630.1

26. 3-hydroxyacyl-CoA dehydrogenase (3-oxodecanoyl-CoA), EC 1.1.1.35
   3-Oxodecanoyl-CoA + H+ + NADH ⇌ (S)-3-Hydroxydecanoyl-CoA + NAD+  (cytosol)
   Genes: WP_043602390.1

27. 3-hydroxyacyl-CoA dehydratase (3-hydroxydecanoyl-CoA), EC 4.2.1.74
   (S)-3-Hydroxydecanoyl-CoA ⇌ Trans-Dec-2-enoyl-CoA + H2O  (cytosol)
   Genes: WP_043602390.1 or WP_043602990.1

28. 3-hydroxyacyl-CoA dehydrogenase (3-oxodecanoyl-CoA), EC 1.1.1.35
   (S)-3-Hydroxydecanoyl-CoA + NAD+ → 3-Oxodecanoyl-CoA + H+ + NADH  (cytosol)
   Genes: WP_043602390.1 or WP_052426541.1

29. Acetyl-CoA C-acyltransferase (dodecanoyl-CoA) (r), EC 2.3.1.9
   Acetyl-CoA + Dodecanoyl-CoA (n-C12:0CoA) ⇌ 3-Oxotetradecanoyl-CoA + CoA  (cytosol)
   Genes: WP_043602387.1 or WP_043602630.1

30. 3-hydroxyacyl-CoA dehydrogenase (3-oxotetradecanoyl-CoA), EC 1.1.1.35
   3-Oxotetradecanoyl-CoA + H+ + NADH ⇌ (S)-3-Hydroxytetradecanoyl-CoA + NAD+  (cytosol)
   Genes: WP_043602390.1

31. 3-hydroxyacyl-CoA dehydrogenase (3-oxotetradecanoyl-CoA), EC 1.1.1.35
   (S)-3-Hydroxytetradecanoyl-CoA + NAD+ → 3-Oxotetradecanoyl-CoA + H+ + NADH  (cytosol)
   Genes: WP_043602390.1 or WP_052426541.1

32. Acetyl-CoA C-acyltransferase (tetradecanoyl-CoA) (r), EC 2.3.1.9
   Acetyl-CoA + Tetradecanoyl-CoA (n-C14:0CoA) ⇌ 3-Oxohexadecanoyl-CoA + CoA  (cytosol)
   Genes: WP_043602387.1 or WP_043602630.1

33. 3-hydroxyacyl-CoA dehydrogenase (3-oxohexadecanoyl-CoA), EC 1.1.1.35
   3-Oxohexadecanoyl-CoA + H+ + NADH ⇌ (S)-3-Hydroxyhexadecanoyl-CoA + NAD+  (cytosol)
   Genes: WP_043602390.1

34. 3-hydroxyacyl-CoA dehydrogenase (3-oxohexadecanoyl-CoA), EC 1.1.1.35
   (S)-3-Hydroxyhexadecanoyl-CoA + NAD+ → 3-Oxohexadecanoyl-CoA + H+ + NADH  (cytosol)
   Genes: WP_043602390.1 or WP_052426541.1

35. Acetyl-CoA acyltransferase (hexadecanoyl-CoA), (r)
   3-Oxooctadecanoyl-CoA + CoA ⇌ Acetyl-CoA + Palmitoyl-CoA (n-C16:0CoA)  (cytosol)
   Genes: WP_043602387.1 or WP_043602630.1

36. Acetyl-CoA carboxylase, EC 6.4.1.2
   Acetyl-CoA + ATP + Bicarbonate → ADP + H+ + Malonyl-CoA + Phosphate  (cytosol)

37. Malonyl-CoA-ACP transacylase, EC 2.3.1.86
   Acyl carrier protein + Malonyl-CoA ⇌ CoA + Malonyl-[acyl-carrier protein]  (cytosol)
   Genes: WP_052426211.1

38. Beta-ketoacyl-ACP synthase, EC 2.3.1.86
   Acetyl-ACP + H+ + Malonyl-[acyl-carrier protein] → Acyl carrier protein + Acetoacetyl-ACP + CO2  (cytosol)
   Genes: WP_043606674.1

39. Acetyl-CoA ACP transacylase, EC 2.3.1.86
   Acyl carrier protein + Acetyl-CoA ⇌ Acetyl-ACP + CoA  (cytosol)
   Genes: WP_043606674.1 or WP_043607455.1 or (WP_043606677.1 and WP_043607455.1)

40. Beta-ketoacyl-ACP synthase (2), EC 2.3.1.180
   Acetyl-CoA + H+ + Malonyl-[acyl-carrier protein] → Acetoacetyl-ACP + CO2 + CoA  (cytosol)
   Genes: WP_043606674.1 or WP_043607455.1

41. 3-hydroxy-myristoyl-ACP synthesis
   Dodecanoyl-ACP (n-C12:0ACP) + 2 H+ + Malonyl-[acyl-carrier protein] + NADPH → (R)-3-Hydroxytetradecanoyl-[acyl-carrier protein] + Acyl carrier protein + CO2 + NADP+  (cytosol)
   Genes: WP_043602629.1 and WP_043606674.1

42. Malonyl-ACP decarboxylase, EC 4.1.1.87
   H+ + Malonyl-[acyl-carrier protein] → Acetyl-ACP + CO2  (cytosol)
   Genes: WP_043606674.1

43. Acetyl-CoA C-acyltransferase (decanoyl-CoA) (r), EC 2.3.1.9
   3-Oxododecanoyl-CoA + CoA → Acetyl-CoA + Decanoyl-CoA (n-C10:0CoA)  (cytosol)
   Genes: WP_043602387.1 or WP_043602630.1

44. 3-hydroxyacyl-CoA dehydrogenase (3-oxododecanoyl-CoA), EC 1.1.1.35
   3-Oxododecanoyl-CoA + H+ + NADH ⇌ (S)-3-Hydroxydodecanoyl-CoA + NAD+  (cytosol)
   Genes: WP_043602390.1

45. 3-hydroxyacyl-CoA dehydrogenase (3-oxododecanoyl-CoA), EC 1.1.1.35
   (S)-3-Hydroxydodecanoyl-CoA + NAD+ → 3-Oxododecanoyl-CoA + H+ + NADH  (cytosol)
   Genes: WP_043602390.1 or WP_052426541.1

46. 3-hydroxyacyl-CoA dehydrogenase (3-oxooctadecanoyl-CoA), peroxisomal, EC 1.1.1.35
   3-Oxooctadecanoyl-CoA + H+ + NADH ⇌ (S)-3-Hydroxyoctadecanoyl-CoA + NAD+  (cytosol)
   Genes: WP_043602390.1

47. 3-hydroxyacyl-CoA dehydrogenase (3-oxooctadecanoyl-CoA), EC 1.1.1.35
   (S)-3-Hydroxyoctadecanoyl-CoA + NAD+ → 3-Oxooctadecanoyl-CoA + H+ + NADH  (cytosol)
   Genes: WP_043602390.1 or WP_052426541.1